Pathway: Fatty acid degradation - Candidatus Mycobacterium methanotrophicum
KEGG pathway mmeh00071
Organism: Candidatus Mycobacterium methanotrophicum (Prokaryotes > Bacteria > Actinomycetota > Mycobacterium)
The steps and any description are KEGG's general ones. This genome's genes are matched to them by orthology.
Only part of this genome's gene assignments is listed here.
Class: Metabolism > Lipid metabolism

## beta-Oxidation (module M00087, partly present)
1) Palmitoyl-CoA => trans-Hexadec-2-enoyl-CoA. Palmitoyl-CoA + FAD <=> trans-Hexadec-2-enoyl-CoA + FADH2 (R01279, EC 1.3.8.8). Catalysed by long-chain-acyl-CoA dehydrogenase: M5I08_18450.
2) trans-Hexadec-2-enoyl-CoA <=> (S)-3-Hydroxyhexadecanoyl-CoA. (S)-3-Hydroxyhexadecanoyl-CoA <=> trans-Hexadec-2-enoyl-CoA + H2O (R04738, EC 4.2.1.17). Catalysed by enoyl-CoA hydratase: M5I08_20710; 3-hydroxyacyl-CoA dehydrogenase / enoyl-CoA hydratase / 3-hydroxybutyryl-CoA epimerase: M5I08_02080.
3) (S)-3-Hydroxyhexadecanoyl-CoA <=> 3-Oxopalmitoyl-CoA. (S)-3-Hydroxyhexadecanoyl-CoA + NAD+ <=> 3-Oxopalmitoyl-CoA + NADH + H+ (R04737, EC 1.1.1.35). Catalysed by 3-hydroxyacyl-CoA dehydrogenase / enoyl-CoA hydratase / 3-hydroxybutyryl-CoA epimerase: M5I08_02080.
4) 3-Oxopalmitoyl-CoA <=> Tetradecanoyl-CoA + Acetyl-CoA. Reaction R03991.
5) Tetradecanoyl-CoA => trans-Tetradec-2-enoyl-CoA. Tetradecanoyl-CoA + FAD <=> trans-Tetradec-2-enoyl-CoA + FADH2 (R03990, EC 1.3.8.8). Catalysed by long-chain-acyl-CoA dehydrogenase: M5I08_18450.
6) trans-Tetradec-2-enoyl-CoA <=> (S)-3-Hydroxytetradecanoyl-CoA. (S)-3-Hydroxytetradecanoyl-CoA <=> trans-Tetradec-2-enoyl-CoA + H2O (R04740, EC 4.2.1.17). Catalysed by enoyl-CoA hydratase: M5I08_20710; 3-hydroxyacyl-CoA dehydrogenase / enoyl-CoA hydratase / 3-hydroxybutyryl-CoA epimerase: M5I08_02080.
7) (S)-3-Hydroxytetradecanoyl-CoA <=> 3-Oxotetradecanoyl-CoA. (S)-3-Hydroxytetradecanoyl-CoA + NAD+ <=> 3-Oxotetradecanoyl-CoA + NADH (R04739, EC 1.1.1.35). Catalysed by 3-hydroxyacyl-CoA dehydrogenase / enoyl-CoA hydratase / 3-hydroxybutyryl-CoA epimerase: M5I08_02080.
8) 3-Oxotetradecanoyl-CoA <=> Lauroyl-CoA + Acetyl-CoA. Reaction R03858.
9) Lauroyl-CoA => 2-trans-Dodecenoyl-CoA. Lauroyl-CoA + FAD <=> 2-trans-Dodecenoyl-CoA + FADH2 (R03857, EC 1.3.8.8). Catalysed by long-chain-acyl-CoA dehydrogenase: M5I08_18450.
10) 2-trans-Dodecenoyl-CoA <=> (S)-3-Hydroxydodecanoyl-CoA. (S)-3-Hydroxydodecanoyl-CoA <=> 2-trans-Dodecenoyl-CoA + H2O (R04170, EC 4.2.1.17). Catalysed by enoyl-CoA hydratase: M5I08_20710; 3-hydroxyacyl-CoA dehydrogenase / enoyl-CoA hydratase / 3-hydroxybutyryl-CoA epimerase: M5I08_02080.
11) (S)-3-Hydroxydodecanoyl-CoA <=> 3-Oxododecanoyl-CoA. (S)-3-Hydroxydodecanoyl-CoA + NAD+ <=> 3-Oxododecanoyl-CoA + NADH + H+ (R04741, EC 1.1.1.35). Catalysed by 3-hydroxyacyl-CoA dehydrogenase / enoyl-CoA hydratase / 3-hydroxybutyryl-CoA epimerase: M5I08_02080.
12) 3-Oxododecanoyl-CoA <=> Decanoyl-CoA + Acetyl-CoA. Reaction R04742.
13) Decanoyl-CoA => trans-Dec-2-enoyl-CoA. Decanoyl-CoA + FAD <=> trans-Dec-2-enoyl-CoA + FADH2 (R04754, EC 1.3.8.8). Catalysed by long-chain-acyl-CoA dehydrogenase: M5I08_18450.
14) trans-Dec-2-enoyl-CoA <=> (S)-Hydroxydecanoyl-CoA. (S)-Hydroxydecanoyl-CoA <=> trans-Dec-2-enoyl-CoA + H2O (R04744, EC 4.2.1.17). Catalysed by enoyl-CoA hydratase: M5I08_20710; 3-hydroxyacyl-CoA dehydrogenase / enoyl-CoA hydratase / 3-hydroxybutyryl-CoA epimerase: M5I08_02080.
15) (S)-Hydroxydecanoyl-CoA <=> 3-Oxodecanoyl-CoA. Reaction R04743.
16) 3-Oxodecanoyl-CoA <=> Octanoyl-CoA + Acetyl-CoA. Reaction R03778.
17) Octanoyl-CoA => trans-Oct-2-enoyl-CoA. Octanoyl-CoA + FAD <=> trans-Oct-2-enoyl-CoA + FADH2 (R03777, EC 1.3.8.8). Catalysed by long-chain-acyl-CoA dehydrogenase: M5I08_18450.
18) trans-Oct-2-enoyl-CoA <=> (S)-3-Hydroxyoctanoyl-CoA. (S)-3-Hydroxyoctanoyl-CoA <=> trans-Oct-2-enoyl-CoA + H2O (R04746, EC 4.2.1.17). Catalysed by enoyl-CoA hydratase: M5I08_20710; 3-hydroxyacyl-CoA dehydrogenase / enoyl-CoA hydratase / 3-hydroxybutyryl-CoA epimerase: M5I08_02080.
19) (S)-3-Hydroxyoctanoyl-CoA <=> 3-Oxooctanoyl-CoA. (S)-3-Hydroxyoctanoyl-CoA + NAD+ <=> 3-Oxooctanoyl-CoA + NADH + H+ (R04745, EC 1.1.1.35). Catalysed by 3-hydroxyacyl-CoA dehydrogenase / enoyl-CoA hydratase / 3-hydroxybutyryl-CoA epimerase: M5I08_02080.
20) 3-Oxooctanoyl-CoA <=> Hexanoyl-CoA + Acetyl-CoA. Reaction R04747.
21) Hexanoyl-CoA => trans-Hex-2-enoyl-CoA. Hexanoyl-CoA + FAD <=> trans-Hex-2-enoyl-CoA + FADH2 (R04751, EC 1.3.8.8). Catalysed by long-chain-acyl-CoA dehydrogenase: M5I08_18450.
22) trans-Hex-2-enoyl-CoA <=> (S)-Hydroxyhexanoyl-CoA. (S)-Hydroxyhexanoyl-CoA <=> trans-Hex-2-enoyl-CoA + H2O (R04749, EC 4.2.1.17). Catalysed by enoyl-CoA hydratase: M5I08_20710; 3-hydroxyacyl-CoA dehydrogenase / enoyl-CoA hydratase / 3-hydroxybutyryl-CoA epimerase: M5I08_02080.
23) (S)-Hydroxyhexanoyl-CoA <=> 3-Oxohexanoyl-CoA. (S)-Hydroxyhexanoyl-CoA + NAD+ <=> 3-Oxohexanoyl-CoA + NADH + H+ (R04748, EC 1.1.1.35). Catalysed by 3-hydroxyacyl-CoA dehydrogenase / enoyl-CoA hydratase / 3-hydroxybutyryl-CoA epimerase: M5I08_02080.
24) 3-Oxohexanoyl-CoA <=> Butanoyl-CoA + Acetyl-CoA. Acetyl-CoA + Butanoyl-CoA <=> CoA + 3-Oxohexanoyl-CoA (R01177, EC 2.3.1.9). Catalysed by acetyl-CoA C-acetyltransferase: M5I08_02075, M5I08_20045, M5I08_20695.
25) Butanoyl-CoA => Crotonoyl-CoA. Reaction R01175.
26) Crotonoyl-CoA <=> (S)-3-Hydroxybutanoyl-CoA. (S)-3-Hydroxybutanoyl-CoA <=> Crotonoyl-CoA + H2O (R03026, EC 4.2.1.17). Catalysed by enoyl-CoA hydratase: M5I08_20710; 3-hydroxyacyl-CoA dehydrogenase / enoyl-CoA hydratase / 3-hydroxybutyryl-CoA epimerase: M5I08_02080.
27) (S)-3-Hydroxybutanoyl-CoA <=> Acetoacetyl-CoA. (S)-3-Hydroxybutanoyl-CoA + NAD+ <=> Acetoacetyl-CoA + NADH + H+ (R01975, EC 1.1.1.35). Catalysed by 3-hydroxyacyl-CoA dehydrogenase / enoyl-CoA hydratase / 3-hydroxybutyryl-CoA epimerase: M5I08_02080.
28) Acetoacetyl-CoA <=> Acetyl-CoA. 2 Acetyl-CoA <=> CoA + Acetoacetyl-CoA (R00238, EC 2.3.1.9). Catalysed by acetyl-CoA C-acetyltransferase: M5I08_02075, M5I08_20045, M5I08_20695.

## Further reactions
  Hexadecanoic acid <=> Palmitoyl-CoA. ATP + Hexadecanoic acid + CoA <=> AMP + Palmitoyl-CoA + Diphosphate (R01280, EC 6.2.1.3). Catalysed by long-chain-fatty-acid---CoA ligase: M5I08_13880.
  (S)-3-Hydroxybutanoyl-CoA <=> (R)-3-Hydroxybutanoyl-CoA (R03276, EC 5.1.2.3). Catalysed by 3-hydroxyacyl-CoA dehydrogenase / enoyl-CoA hydratase / 3-hydroxybutyryl-CoA epimerase: M5I08_02080.
  Acyl-carrier protein + Long-chain fatty acid <=> Long-chain acyl-[acyl-carrier protein]. ATP + Long-chain fatty acid + Acyl-carrier protein <=> AMP + Diphosphate + Long-chain acyl-[acyl-carrier protein] (R01406, EC 6.2.1.20). Catalysed by long-chain-fatty-acid--[acyl-carrier-protein] ligase: mbtM (M5I08_16485).

## Modules complete in this genome
  beta-Oxidation, acyl-CoA synthesis (M00086)
